Folate biosynthesis - Agromyces protaetiae
KEGG pathway agf00790
Organism: Agromyces protaetiae (Prokaryotes > Bacteria > Actinomycetota > Agromyces)
The steps and any description are KEGG's general ones. This genome's genes are matched to them by orthology.
Only part of this genome's gene assignments is listed here.
Class: Metabolism > Metabolism of cofactors and vitamins

## Tetrahydrofolate biosynthesis, GTP => THF (module M00126, partly present)
Step 1: GTP => Formamidopyrimidine nucleoside triphosphate. GTP + H2O <=> Formamidopyrimidine nucleoside triphosphate (R00428, EC 3.5.4.16). Catalysed by GTP cyclohydrolase IA: ET445_06690.
Step 2: Formamidopyrimidine nucleoside triphosphate => 2,5-Diaminopyrimidine nucleoside triphosphate. Formamidopyrimidine nucleoside triphosphate + H2O <=> 2,5-Diaminopyrimidine nucleoside triphosphate + Formate (R05046, EC 3.5.4.16). Catalysed by GTP cyclohydrolase IA: ET445_06690.
Step 3: 2,5-Diaminopyrimidine nucleoside triphosphate <=> 2,5-Diamino-6-(5'-triphosphoryl-3',4'-trihydroxy-2'-oxopentyl)-amino-4-oxopyrimidine (R05048, EC 3.5.4.16). Catalysed by GTP cyclohydrolase IA: ET445_06690.
Step 4: 2,5-Diamino-6-(5'-triphosphoryl-3',4'-trihydroxy-2'-oxopentyl)-amino-4-oxopyrimidine => 7,8-Dihydroneopterin 3'-triphosphate. 7,8-Dihydroneopterin 3'-triphosphate + H2O <=> 2,5-Diamino-6-(5'-triphosphoryl-3',4'-trihydroxy-2'-oxopentyl)-amino-4-oxopyrimidine (R04639, EC 3.5.4.16). Catalysed by GTP cyclohydrolase IA: ET445_06690.
Step 5: 7,8-Dihydroneopterin 3'-triphosphate => Dihydroneopterin phosphate. Reaction R04638.
Step 6: Dihydroneopterin phosphate => 7,8-Dihydroneopterin. Reaction R04621.
Step 7: 7,8-Dihydroneopterin => 6-(Hydroxymethyl)-7,8-dihydropterin. 7,8-Dihydroneopterin <=> Glycolaldehyde + 6-(Hydroxymethyl)-7,8-dihydropterin (R03504, EC 4.1.2.25). Catalysed by 7,8-dihydroneopterin aldolase/epimerase/oxygenase: folB (ET445_06700).
Step 8: 6-(Hydroxymethyl)-7,8-dihydropterin => 6-Hydroxymethyl-7,8-dihydropterin diphosphate. ATP + 6-(Hydroxymethyl)-7,8-dihydropterin <=> AMP + 6-Hydroxymethyl-7,8-dihydropterin diphosphate (R03503, EC 2.7.6.3). Catalysed by 2-amino-4-hydroxy-6-hydroxymethyldihydropteridine diphosphokinase: folK (ET445_06705).
Step 9: From the product of step 7: 6-(Hydroxymethyl)-7,8-dihydropterin => Dihydropteroate. 6-(Hydroxymethyl)-7,8-dihydropterin + 4-Aminobenzoate <=> Dihydropteroate + H2O (R03066, EC 2.5.1.15). Catalysed by dihydropteroate synthase: folP (ET445_06695), folP (ET445_08130).
Step 10: From the product of step 8: 6-Hydroxymethyl-7,8-dihydropterin diphosphate => Dihydropteroate. 6-Hydroxymethyl-7,8-dihydropterin diphosphate + 4-Aminobenzoate <=> Diphosphate + Dihydropteroate (R03067, EC 2.5.1.15). Catalysed by dihydropteroate synthase: folP.
Step 11: Dihydropteroate => Dihydrofolate. ATP + Dihydropteroate + L-Glutamate <=> ADP + Orthophosphate + Dihydrofolate (R02237, EC 6.3.2.12, 6.3.2.17). Catalysed by dihydrofolate synthase / folylpolyglutamate synthase: ET445_12125.
Step 12: Dihydrofolate <=> Tetrahydrofolate. Tetrahydrofolate + NAD+ <=> Dihydrofolate + NADH + H+ (R00936, EC 1.5.1.3). Catalysed by dihydrofolate reductase: ET445_14340. Alternatively: Tetrahydrofolate + NADP+ <=> Dihydrofolate + NADPH + H+ (R00939, EC 1.5.1.3). Catalysed by dihydrofolate reductase: ET445_14340.

## Molybdenum cofactor biosynthesis, GTP => molybdenum cofactor (module M00880, partly present)
Step 1: GTP => (8S)-3',8-Cyclo-7,8-dihydroguanosine 5'-triphosphate. GTP + S-Adenosyl-L-methionine + Reduced acceptor <=> (8S)-3',8-Cyclo-7,8-dihydroguanosine 5'-triphosphate + 5'-Deoxyadenosine + L-Methionine + Acceptor (R09394, EC 4.1.99.22). Catalysed by GTP 3',8-cyclase: moaA (ET445_16915).
Step 2: (8S)-3',8-Cyclo-7,8-dihydroguanosine 5'-triphosphate => Precursor Z. (8S)-3',8-Cyclo-7,8-dihydroguanosine 5'-triphosphate + H2O <=> Precursor Z + Diphosphate (R11372, EC 4.6.1.17). Catalysed by cyclic pyranopterin monophosphate synthase: moaC (ET445_16905).
Step 3: Precursor Z => Molybdopterin. Precursor Z + 2 Thiocarboxy-[sulfur-carrier protein] <=> Molybdopterin + 2 Sulfur-carrier protein (R09395, EC 2.8.1.12). Catalysed by molybdopterin synthase catalytic subunit: ET445_16920.
Step 4: Molybdopterin => Adenylated molybdopterin. Reaction R09726.
Step 5: Adenylated molybdopterin => Molybdoenzyme molybdenum cofactor. Reaction R09735.

## Further reactions
- GTP => 2,5-Diamino-6-(5-phospho-D-ribosylamino)pyrimidin-4(3H)-one. GTP + 4 H2O <=> Formate + 2,5-Diamino-6-(5-phospho-D-ribosylamino)pyrimidin-4(3H)-one + 2 Orthophosphate (R00425, EC 3.5.4.25). Catalysed by 3,4-dihydroxy 2-butanone 4-phosphate synthase / GTP cyclohydrolase II: ribA (ET445_16155).
- 7,8-Dihydroneopterin => 7,8-Dihydroxanthopterin. 7,8-Dihydroneopterin + Oxygen <=> 7,8-Dihydroxanthopterin + Formate + Glycolaldehyde (R11037, EC 1.13.11.81). Catalysed by 7,8-dihydroneopterin aldolase/epimerase/oxygenase: folB.
- 7,8-Dihydroneopterin <=> 7,8-Dihydromonapterin (R11073, EC 5.1.99.8). Catalysed by 7,8-dihydroneopterin aldolase/epimerase/oxygenase: folB.
- Dihydrofolate <=> Folate. Dihydrofolate + NAD+ <=> Folate + NADH + H+ (R02235, EC 1.5.1.3). Catalysed by dihydrofolate reductase: ET445_14340.
- Folate => Tetrahydrofolate. Tetrahydrofolate + 2 NAD+ <=> Folate + 2 NADH + 2 H+ (R00937, EC 1.5.1.3). Catalysed by dihydrofolate reductase: ET445_14340.
- Tetrahydrofolate <=> THF-L-glutamate. ATP + Tetrahydrofolate + L-Glutamate <=> ADP + Orthophosphate + THF-L-glutamate (R00942, EC 6.3.2.17). Catalysed by dihydrofolate synthase / folylpolyglutamate synthase: ET445_12125.
- Folate => Tetrahydrofolate. Tetrahydrofolate + 2 NADP+ <=> Folate + 2 NADPH + 2 H+ (R00940, EC 1.5.1.3). Catalysed by dihydrofolate reductase: ET445_14340.
- Dihydrofolate <=> Folate. Dihydrofolate + NADP+ <=> Folate + NADPH + H+ (R02236, EC 1.5.1.3). Catalysed by dihydrofolate reductase: ET445_14340.
- 4a-Hydroxytetrahydrobiopterin => Dihydrobiopterin. 4a-Hydroxytetrahydrobiopterin <=> Dihydrobiopterin + H2O (R04734, EC 4.2.1.96). Catalysed by 4a-hydroxytetrahydrobiopterin dehydratase: ET445_00525, ET445_14440.
- 7,8-Dihydrobiopterin => Tetrahydrobiopterin. Tetrahydrobiopterin + NADP+ <=> 7,8-Dihydrobiopterin + NADPH + H+ (R11765, EC 1.5.1.3). Catalysed by dihydrofolate reductase: ET445_14340.
- Molybdoenzyme molybdenum cofactor => Cytidylyl molybdenum cofactor. Molybdoenzyme molybdenum cofactor + CTP <=> Cytidylyl molybdenum cofactor + Diphosphate (R11582, EC 2.7.7.76). Catalysed by molybdenum cofactor cytidylyltransferase: ET445_02370.
- Chorismate => 4-Amino-4-deoxychorismate. Chorismate + L-Glutamine <=> 4-Amino-4-deoxychorismate + L-Glutamate (R01716, EC 2.6.1.85). Catalysed by para-aminobenzoate synthetase component II: ET445_03815; para-aminobenzoate synthetase component I: pabB (ET445_13260).
- 4-Amino-4-deoxychorismate => 4-Aminobenzoate. 4-Amino-4-deoxychorismate <=> 4-Aminobenzoate + Pyruvate (R05553, EC 4.1.3.38). Catalysed by 4-amino-4-deoxychorismate lyase: ET445_07915.
- THF-polyglutamate <=> THF-polyglutamate. ATP + THF-polyglutamate(n) + L-Glutamate <=> ADP + Orthophosphate + THF-polyglutamate(n+1) (R04241, EC 6.3.2.17). Catalysed by dihydrofolate synthase / folylpolyglutamate synthase: ET445_12125.
